# mRNA surveillance pathway - Lipotes vexillifer (Yangtze River dolphin)
KEGG pathway lve03015
Organism: Lipotes vexillifer (Yangtze River dolphin) (Eukaryotes > Animals > Mammals > Artiodactyla)
Derived from the reference map by orthology, which does not show that the pathway is active here.
Class: Genetic Information Processing > Translation

The mRNA surveillance pathway is a quality control mechanism that detects and degrades abnormal mRNAs. These pathways include nonsense-mediated mRNA decay (NMD), nonstop mRNA decay (NSD), and no-go decay (NGD). NMD is a mechanism that eliminates mRNAs containing premature translation-termination codons (PTCs). In vertebrates, PTCs trigger efficient NMD when located upstream of an exon junction complex (EJC). Upf3, together with Upf1 and Upf2, may signal the presence of the PTC to the 5'end of the transcript, resulting in decapping and rapid exonucleolytic digestion of the mRNA. In the NSD pathway, which targets mRNAs lacking termination codons, the ribosome is believed to translate through the 3' untranslated region and stall at the end of the poly(A) tail. NSD involves an eRF3-like protein, Ski7p, which is hypothesized to bind the empty A site of the ribosome and recruit the exosome to degrade the mRNA from the 3' end. NGD targets mRNAs with stalls in translation elongation for endonucleolytic cleavage in a process involving the Dom34 and Hbs1 proteins.

Interactions and regulation (reference wiring, genes placed by orthology)
  103076205 [NCBP1] binds NCBP2/103076695 [NCBP2] and UPF1.
  NUDT21 binds CPSF7/CPSF6.
  The complex of FIP1L1 + CPSF3 + CPSF2 + CPSF1 + CPSF4/CPSF4L binds the complex of WDR33 + WDR82 + PPP1CC group (PPP1CC, PPP1CA, PPP1CB, 103086084 [PPP1C]) + SSU72/103086572 [SSU72].
  NXF1 group (NXF1, 103068724 [NXF], 103069667 [NXF], 103078847 [NXF], 103090438 [NXF]) binds NXT2/NXT1.
  SYMPK binds the complex of CSTF1 + CSTF2T/CSTF2 + CSTF3.
  MSI2/DAZAP1/MSI1 binds PABPC5 group (PABPC5, PABPC1L, PABPC1, PABPC4).
  ETF1 binds the complex of UPF1 + UPF2 + UPF3A/UPF3B.
  The complex of UPF1 + UPF2 + UPF3A/UPF3B binds GSPT2/GSPT1.
  GSPT2/GSPT1 binds PABPC5 group.
  SMG1 binds PPP2CA group (PPP2CA, PPP2CB, PPP2R1B, PPP2R1A, PPP2R2C, PPP2R2B, PPP2R2A, PPP2R2D, PPP2R3A, PPP2R3B, PPP2R3C, PPP2R5E, PPP2R5B, PPP2R5A, PPP2R5D, PPP2R5C) and SMG7.
  SMG1 activates UPF1 by phosphorylation and binding.
  SMG7 binds SMG5 and UPF1.
  SMG5 binds UPF1.
  PPP2CA group binds SMG5 and SMG6.
  SMG6 binds UPF1.
  HBS1L binds PELO.

Genes
  RNMT (103084436): mRNA cap guanine-N7 methyltransferase isoform X1 [K00565; EC 2.1.1.56]
  ETF1 (103090771): eukaryotic peptide chain release factor subunit 1 isoform X1 [K03265]
  GSPT2 (103068973): eukaryotic peptide chain release factor GTP-binding subunit ERF3B-like isoform X1 [K03267]
  GSPT1 (103086478): eukaryotic peptide chain release factor GTP-binding subunit ERF3A isoform X1 [K03267]
  PPP2R1B (103068746): serine/threonine-protein phosphatase 2A 65 kDa regulatory subunit A beta isoform isoform X1 [K03456]
  PPP2R1A (103082213): serine/threonine-protein phosphatase 2A 65 kDa regulatory subunit A alpha isoform-like isoform X1 [K03456]
  PPP2R2C (103070944): serine/threonine-protein phosphatase 2A 55 kDa regulatory subunit B gamma isoform [K04354]
  PPP2R2B (103075527): serine/threonine-protein phosphatase 2A 55 kDa regulatory subunit B beta isoform isoform X1 [K04354]
  PPP2R2A (103085298): serine/threonine-protein phosphatase 2A 55 kDa regulatory subunit B alpha isoform isoform X1 [K04354]
  PPP2R2D (103090378): serine/threonine-protein phosphatase 2A 55 kDa regulatory subunit B delta isoform [K04354]
  PPP2CA (103074714): serine/threonine-protein phosphatase 2A catalytic subunit alpha isoform [K04382; EC 3.1.3.16]
  PPP2CB (103086967): serine/threonine-protein phosphatase 2A catalytic subunit beta isoform [K04382; EC 3.1.3.16]
  SYMPK (103070921): symplekin [K06100]
  PPP1CC (103072994): serine/threonine-protein phosphatase PP1-gamma catalytic subunit [K06269; EC 3.1.3.16]
  PPP1CA (103074387): serine/threonine-protein phosphatase PP1-alpha catalytic subunit isoform X1 [K06269; EC 3.1.3.16]
  PPP1CB (103080471): serine/threonine-protein phosphatase PP1-beta catalytic subunit isoform X1 [K06269; EC 3.1.3.16]
  103086084: LOW QUALITY PROTEIN: serine/threonine-protein phosphatase PP1-gamma catalytic subunit B-like [K06269; EC 3.1.3.16]
  PELO (103086267): protein pelota homolog [K06965]
  SMG1 (103068946): serine/threonine-protein kinase SMG1 isoform X1 [K08873; EC 2.7.11.1]
  SMG6 (103080119): telomerase-binding protein EST1A [K11124; EC 3.1.-.-]
  SMG5 (103078668): protein SMG5 [K11125]
  PPP2R3A (103086552): serine/threonine-protein phosphatase 2A regulatory subunit B'' subunit alpha isoform X1 [K11583]
  PPP2R3B (103087752): serine/threonine-protein phosphatase 2A regulatory subunit B'' subunit beta [K11583]
  PPP2R3C (103090518): serine/threonine-protein phosphatase 2A regulatory subunit B'' subunit gamma isoform X1 [K11583]
  PPP2R5E (103069560): serine/threonine-protein phosphatase 2A 56 kDa regulatory subunit epsilon isoform isoform X1 [K11584]
  PPP2R5B (103074623): serine/threonine-protein phosphatase 2A 56 kDa regulatory subunit beta isoform isoform X1 [K11584]
  PPP2R5A (103077162): serine/threonine-protein phosphatase 2A 56 kDa regulatory subunit alpha isoform [K11584]
  PPP2R5D (103079037): serine/threonine-protein phosphatase 2A 56 kDa regulatory subunit delta isoform isoform X1 [K11584]
  PPP2R5C (103087914): serine/threonine-protein phosphatase 2A 56 kDa regulatory subunit gamma isoform isoform X1 [K11584]
  DDX39B (103084702): spliceosome RNA helicase DDX39B isoform X1 [K12812; EC 5.6.2.7]
  ACIN1 (103086038): apoptotic chromatin condensation inducer in the nucleus isoform X1 [K12875]
  RBM8A (103090932): RNA-binding protein 8A isoform X1 [K12876]
  MAGOHB (103074663): protein mago nashi homolog 2 [K12877]
  MAGOH (103082198): protein mago nashi homolog isoform X1 [K12877]
  ALYREF (103077382): THO complex subunit 4 [K12881]
  103076205: nuclear cap-binding protein subunit 1-like [K12882]
  103076695: uncharacterized protein LOC103076695 [K12883]
  NCBP2 (103081357): nuclear cap-binding protein subunit 2 [K12883]
  EIF4A3 (103090422): eukaryotic initiation factor 4A-III [K13025; EC 5.6.2.7]
  FUS (103074584): RNA-binding protein FUS isoform X1 [K13098]
  PNN (103082885): pinin isoform X1 [K13114]
  PABPC5 (103075279): polyadenylate-binding protein 5 [K13126]
  PABPC1L (103078587): polyadenylate-binding protein 1-like [K13126]
  PABPC1 (103086490): polyadenylate-binding protein 1 isoform X1 [K13126]
  PABPC4 (103088623): polyadenylate-binding protein 4 isoform X1 [K13126]
  SRRM1 (103069469): serine/arginine repetitive matrix protein 1-like [K13171]
  103068724: nuclear RNA export factor 2-like [K14284]
  103069667: nuclear RNA export factor 3-like [K14284]
  NXF1 (103072768): nuclear RNA export factor 1 isoform X1 [K14284]
  103078847: nuclear RNA export factor 2-like [K14284]
  103090438: nuclear RNA export factor 3-like [K14284]
  NXT2 (103069206): NTF2-related export protein 2 [K14285]
  NXT1 (103086178): NTF2-related export protein 1 [K14285]
  PYM1 (103090710): partner of Y14 and mago [K14294]
  CASC3 (103080802): LOW QUALITY PROTEIN: cancer susceptibility candidate 3 [K14323]
  SAP18 (103069211): histone deacetylase complex subunit SAP18 [K14324]
  RNPS1 (103084592): RNA-binding protein with serine-rich domain 1 [K14325]
  UPF1 (103082780): regulator of nonsense transcripts 1 [K14326; EC 5.6.2.5, 5.6.2.3]
  UPF2 (103069173): regulator of nonsense transcripts 2 [K14327]
  UPF3A (103075114): regulator of nonsense transcripts 3A [K14328]
  UPF3B (103075430): regulator of nonsense transcripts 3B isoform X1 [K14328]
  PAPOLG (103083243): poly(A) polymerase gamma [K14376; EC 2.7.7.19]
  PAPOLA (103087509): poly(A) polymerase alpha isoform X1 [K14376; EC 2.7.7.19]
  PABPN1L (103069240): embryonic polyadenylate-binding protein 2 [K14396]
  103069427: polyadenylate-binding protein 2-like [K14396]
  PABPN1 (103088959): LOW QUALITY PROTEIN: poly(A) binding protein, nuclear 1 [K14396]
  NUDT21 (103068721): cleavage and polyadenylation specificity factor subunit 5 [K14397]
  CPSF7 (103086286): cleavage and polyadenylation specificity factor subunit 7 isoform X1 [K14398]
  CPSF6 (103087766): cleavage and polyadenylation specificity factor subunit 6 [K14398]
  CLP1 (103089865): polyribonucleotide 5'-hydroxyl-kinase Clp1 isoform X1 [K14399; EC 2.7.1.78]
  CPSF1 (103079148): cleavage and polyadenylation specificity factor subunit 1 [K14401]
  CPSF2 (103082208): cleavage and polyadenylation specificity factor subunit 2 [K14402]
  CPSF3 (103087288): cleavage and polyadenylation specificity factor subunit 3 isoform X1 [K14403; EC 3.1.27.-]
  CPSF4 (103090101): cleavage and polyadenylation specificity factor subunit 4 isoform X1 [K14404]
  CPSF4L (103090390): LOW QUALITY PROTEIN: putative cleavage and polyadenylation specificity factor subunit 4-like protein [K14404]
  FIP1L1 (103072484): pre-mRNA 3'-end-processing factor FIP1 isoform X1 [K14405]
  CSTF1 (103080794): cleavage stimulation factor subunit 1 [K14406]
  CSTF2T (103071093): cleavage stimulation factor subunit 2 tau variant isoform X1 [K14407]
  CSTF2 (103088241): cleavage stimulation factor subunit 2 isoform X1 [K14407]
  CSTF3 (103080085): cleavage stimulation factor subunit 3 [K14408]
  SMG7 (103090809): protein SMG7 isoform X1 [K14409]
  MSI2 (103068472): RNA-binding protein Musashi homolog 2 [K14411]
  DAZAP1 (103068544): DAZ-associated protein 1 isoform X1 [K14411]
  MSI1 (103079990): RNA-binding protein Musashi homolog 1 [K14411]
  HBS1L (103070620): HBS1-like protein isoform X1 [K14416]
  WDR82 (103085962): WD repeat-containing protein 82 [K14962]
  WDR33 (103081606): pre-mRNA 3' end processing protein WDR33 isoform X1 [K15542]
  103086572: putative RNA polymerase II subunit A C-terminal domain phosphatase SSU72-like protein 1-like [K15544; EC 3.1.3.16]
  SSU72 (103090190): RNA polymerase II subunit A C-terminal domain phosphatase SSU72 [K15544; EC 3.1.3.16]
  DDX19B (103082339): ATP-dependent RNA helicase DDX19B-like isoform X1 [K18655; EC 5.6.2.7]
  103083515: ATP-dependent RNA helicase DDX19A-like isoform X1 [K18655; EC 5.6.2.7]
  GLE1 (103070998): nucleoporin GLE1 [K18723]
  TARDBP (103075476): TAR DNA-binding protein 43 [K23600]
